Organism: Maioricimonas rarisocia. Proteins placed by automatic annotation (unreviewed entries).

Member: tRNA (guanine(46)-N(7))-methyltransferase (EC 2.1.1.33). Genes: trmB (Mal4_48960, A0A517ZDJ7)
  guanosine(46) in tRNA + S-adenosyl-L-methionine = N(7)-methylguanosine(46) in tRNA + S-adenosyl-L-homocysteine [RHEA:42708]

Pathway: N(7)-methylguanine-tRNA biosynthesis (trna modification) in Maioricimonas rarisocia.
